Organism: Desulfuribacillus alkaliarsenatis. Proteins placed by automatic annotation (unreviewed entries).

Other members. Genes: efp (BHF68_01745, A0A1E5G5I7)

Pathway: polypeptide chain elongation (protein biosynthesis) in Desulfuribacillus alkaliarsenatis.
